LPS O-antigen biosynthesis in Pseudomonas syringae pv. syringae B728a

Class: Bacterial outer membrane biogenesis. Proteins placed by automatic annotation (unreviewed entries).

Member: dTDP-4-dehydrorhamnose reductase (EC 1.1.1.133). Genes: Psyr_4476 (Q4ZMW6), Psyr_0925 (Q4ZXY9)
  dTDP-beta-L-rhamnose + NADP(+) = dTDP-4-dehydro-beta-L-rhamnose + NADPH + H(+) [RHEA:21796]
